Pathway: Penicillin and cephalosporin biosynthesis - Amycolatopsis keratiniphila
KEGG pathway aoi00311
Organism: Amycolatopsis keratiniphila (Prokaryotes > Bacteria > Actinomycetota > Amycolatopsis)
The steps and any description are KEGG's general ones. This genome's genes are matched to them by orthology.
Class: Metabolism > Biosynthesis of other secondary metabolites

[Reactions]
- Cephalosporin C => (7R)-7-(5-Carboxy-5-oxopentanoyl)aminocephalosporinate. Cephalosporin C + H2O + Oxygen <=> (7R)-7-(5-Carboxy-5-oxopentanoyl)aminocephalosporinate + Ammonia + Hydrogen peroxide (R07400, EC 1.4.3.3). Catalysed by D-amino-acid oxidase: AORI_2663.
- Penicillin => Penicilloic acid. Penicillin + H2O <=> Penicilloic acid (R06363, EC 3.5.2.6). Catalysed by beta-lactamase class A: ampC (AORI_3649), ampC (AORI_4233), ampC (AORI_3397), ampC (AORI_2619), ampC (AORI_3399), ampC (AORI_4231).
